Pathway: Integrated stress response (ISR) signaling pathway - Bos taurus (cow)
KEGG pathway bta04156
Organism: Bos taurus (cow) (Eukaryotes > Animals > Mammals > Artiodactyla)
The steps and any description are KEGG's general ones. This genome's genes are matched to them by orthology.
Class: Cellular Processes > Cell growth and death

Genes:
- EIF2S1 (327694): eukaryotic translation initiation factor 2 subunit 1 [K03237]
- EIF2S2 (520094): eukaryotic translation initiation factor 2 subunit 2 [K03238]
- EIF2B1 (516670): translation initiation factor eIF-2B subunit alpha [K03239]
- EIF2B5 (783760): translation initiation factor eIF-2B subunit epsilon [K03240]
- EIF2B3 (534063): translation initiation factor eIF-2B subunit gamma [K03241]
- 132344468: translation initiation factor 2 subunit 3 [K03242]
- EIF2S3 (512350): translation initiation factor 2 subunit 3 [K03242]
- EIF2B4 (521926): translation initiation factor eIF-2B subunit delta [K03680]
- EIF2B2 (513958): translation initiation factor eIF-2B subunit beta [K03754]
- HSPA9 (517535): stress-70 protein, mitochondrial precursor [K04043]
- HSPD1 (511913): 60 kDa heat shock protein, mitochondrial [K04077; EC 5.6.1.7]
- HSP90AA1 (281832): heat shock protein HSP 90-alpha [K04079]
- HSP90AB1 (767874): heat shock protein HSP 90-beta [K04079]
- ATF4 (509107): cyclic AMP-dependent transcription factor ATF-4 [K04374]
- DDIT3 (777788): DNA damage-inducible transcript 3 protein [K04452]
- 104968444: tumor necrosis factor receptor superfamily member 10C [K04722]
- 112445390: tumor necrosis factor receptor superfamily member 10A/B [K04722]
- 784541: tumor necrosis factor receptor superfamily member 10A isoform X1 [K04722]
- PPP1CC (282318): serine/threonine-protein phosphatase PP1-gamma catalytic subunit [K06269; EC 3.1.3.16]
- PPP1CA (516175): serine/threonine-protein phosphatase PP1-alpha catalytic subunit [K06269; EC 3.1.3.16]
- PPP1CB (538829): serine/threonine-protein phosphatase PP1-beta catalytic subunit [K06269; EC 3.1.3.16]
- MTOR (100139219): serine/threonine-protein kinase mTOR [K07203; EC 2.7.11.1]
- RPTOR (507056): regulatory-associated protein of mTOR [K07204]
- CHAC1 (505991): glutathione-specific gamma-glutamylcyclotransferase 1 [K07232; EC 4.3.2.7]
- CHAC2 (511605): putative glutathione-specific gamma-glutamylcyclotransferase 2 [K07232; EC 4.3.2.7]
- MLST8 (535236): target of rapamycin complex subunit LST8 [K08266]
- DDIT4 (529235): DNA damage-inducible transcript 4 protein [K08270]
- GABARAPL2 (282531): gamma-aminobutyric acid receptor-associated protein-like 2 [K08341]
- GABARAP (327715): gamma-aminobutyric acid receptor-associated protein [K08341]
- GABARAPL1 (338472): gamma-aminobutyric acid receptor-associated protein-like 1 [K08341]
- LONP1 (510796): lon protease homolog, mitochondrial precursor [K08675; EC 3.4.21.53]
- EIF2AK3 (535820): eukaryotic translation initiation factor 2-alpha kinase 3 precursor [K08860; EC 2.7.11.1]
- ATF3 (515266): cyclic AMP-dependent transcription factor ATF-3 [K09032]
- ATF5 (515654): cyclic AMP-dependent transcription factor ATF-5 [K09044]
- HSPA5 (415113): endoplasmic reticulum chaperone BiP precursor [K09490; EC 5.6.1.10]
- PMAIP1 (100296226): phorbol-12-myristate-13-acetate-induced protein 1 [K10131]
- BBC3 (782359): bcl-2-binding component 3 isoform X3 [K10132]
- TELO2 (526097): telomere length regulation protein TEL2 homolog isoform X2 [K11137]
- PPP1R15A (514688): protein phosphatase 1 regulatory subunit 15A precursor [K14019]
- KEH36_t06 (64986891): tRNA-Met [K14230]
- AKT1S1 (514859): proline-rich AKT1 substrate 1 [K16184]
- EIF2AK1 (507689): eukaryotic translation initiation factor 2-alpha kinase 1 [K16194; EC 2.7.11.1]
- EIF2AK2 (347700): interferon-induced, double-stranded RNA-activated protein kinase [K16195; EC 2.7.11.1]
- EIF2AK4 (513829): eIF-2-alpha kinase GCN2 isoform X2 [K16196; EC 2.7.11.1]
- PPP1R15B (538754): protein phosphatase 1 regulatory subunit 15B [K17558]
- TRIB3 (538465): tribbles homolog 3 [K19518]
- GRB10 (407210): growth factor receptor-bound protein 10 [K20064]
- DEPTOR (617606): DEP domain-containing mTOR-interacting protein [K20402]
- TTI1 (534917): TELO2-interacting protein 1 homolog [K20403]
- FGF21 (785576): fibroblast growth factor 21 [K22429]
- 101905668: coiled-coil-helix-coiled-coil-helix domain-containing protein 2-like [K22758]
- CHCHD2 (614033): coiled-coil-helix-coiled-coil-helix domain-containing protein 2 [K22758]
- CHCHD10 (615846): coiled-coil-helix-coiled-coil-helix domain-containing protein 10 [K22759]
- OMA1 (506223): metalloendopeptidase OMA1, mitochondrial precursor [K23010; EC 3.4.24.-]
